A KEGG organism pathway
Organism: Arachidicoccus ginsenosidimutans (Prokaryotes > Bacteria > Bacteroidota > Arachidicoccus)
Projected from a reference pathway through KEGG orthologs, so not all of it need apply to this organism.
Only part of this genome's gene assignments is listed here.

Reaction sequence 1 (genes listed for only part of it):
Step 1: GTP => Formamidopyrimidine nucleoside triphosphate. GTP + H2O <=> Formamidopyrimidine nucleoside triphosphate (R00428, EC 3.5.4.16). Catalysed by GTP cyclohydrolase IA: A9P82_12360.
Step 2: Formamidopyrimidine nucleoside triphosphate => 2,5-Diaminopyrimidine nucleoside triphosphate. Formamidopyrimidine nucleoside triphosphate + H2O <=> 2,5-Diaminopyrimidine nucleoside triphosphate + Formate (R05046, EC 3.5.4.16). Catalysed by GTP cyclohydrolase IA: A9P82_12360.
Step 3: 2,5-Diaminopyrimidine nucleoside triphosphate <=> 2,5-Diamino-6-(5'-triphosphoryl-3',4'-trihydroxy-2'-oxopentyl)-amino-4-oxopyrimidine (R05048, EC 3.5.4.16). Catalysed by GTP cyclohydrolase IA: A9P82_12360.
Step 4: 2,5-Diamino-6-(5'-triphosphoryl-3',4'-trihydroxy-2'-oxopentyl)-amino-4-oxopyrimidine => 7,8-Dihydroneopterin 3'-triphosphate. 7,8-Dihydroneopterin 3'-triphosphate + H2O <=> 2,5-Diamino-6-(5'-triphosphoryl-3',4'-trihydroxy-2'-oxopentyl)-amino-4-oxopyrimidine (R04639, EC 3.5.4.16). Catalysed by GTP cyclohydrolase IA: A9P82_12360.
Step 5: 7,8-Dihydroneopterin 3'-triphosphate => Dihydroneopterin phosphate. Reaction R04638.
Step 6: Dihydroneopterin phosphate => 7,8-Dihydroneopterin. Reaction R04621.
Step 7: 7,8-Dihydroneopterin => 6-(Hydroxymethyl)-7,8-dihydropterin. 7,8-Dihydroneopterin <=> Glycolaldehyde + 6-(Hydroxymethyl)-7,8-dihydropterin (R03504, EC 4.1.2.25). Catalysed by 7,8-dihydroneopterin aldolase/epimerase/oxygenase: A9P82_14505.
Step 8: 6-(Hydroxymethyl)-7,8-dihydropterin => 6-Hydroxymethyl-7,8-dihydropterin diphosphate. ATP + 6-(Hydroxymethyl)-7,8-dihydropterin <=> AMP + 6-Hydroxymethyl-7,8-dihydropterin diphosphate (R03503, EC 2.7.6.3). Catalysed by 2-amino-4-hydroxy-6-hydroxymethyldihydropteridine diphosphokinase: A9P82_15100.
Step 9: From the product of step 7: 6-(Hydroxymethyl)-7,8-dihydropterin => Dihydropteroate. 6-(Hydroxymethyl)-7,8-dihydropterin + 4-Aminobenzoate <=> Dihydropteroate + H2O (R03066, EC 2.5.1.15). Catalysed by dihydropteroate synthase: A9P82_07830.
Step 10: From the product of step 8: 6-Hydroxymethyl-7,8-dihydropterin diphosphate => Dihydropteroate. 6-Hydroxymethyl-7,8-dihydropterin diphosphate + 4-Aminobenzoate <=> Diphosphate + Dihydropteroate (R03067, EC 2.5.1.15). Catalysed by dihydropteroate synthase: A9P82_07830.
Step 11: Dihydropteroate => Dihydrofolate. ATP + Dihydropteroate + L-Glutamate <=> ADP + Orthophosphate + Dihydrofolate (R02237, EC 6.3.2.12, 6.3.2.17). Catalysed by dihydrofolate synthase / folylpolyglutamate synthase: A9P82_07715.
Step 12: Dihydrofolate <=> Tetrahydrofolate. Reaction R00936 or R00939.

Reaction sequence 2 (genes listed for only part of it):
Step 1: GTP => Formamidopyrimidine nucleoside triphosphate. Reaction R00428 (A9P82_12360), as in step 1 of reaction sequence 1.
Step 2: Formamidopyrimidine nucleoside triphosphate => 2,5-Diaminopyrimidine nucleoside triphosphate. Reaction R05046 (A9P82_12360), as in step 2 of reaction sequence 1.
Step 3: 2,5-Diaminopyrimidine nucleoside triphosphate => 2,5-Diamino-6-(5'-triphosphoryl-3',4'-trihydroxy-2'-oxopentyl)-amino-4-oxopyrimidine. Reaction R05048 (A9P82_12360), as in step 3 of reaction sequence 1.
Step 4: 2,5-Diamino-6-(5'-triphosphoryl-3',4'-trihydroxy-2'-oxopentyl)-amino-4-oxopyrimidine => 7,8-Dihydroneopterin 3'-triphosphate. Reaction R04639 (A9P82_12360), as in step 4 of reaction sequence 1.
Step 5: 7,8-Dihydroneopterin 3'-triphosphate => 6-Carboxy-5,6,7,8-tetrahydropterin. 7,8-Dihydroneopterin 3'-triphosphate + H2O <=> 6-Carboxy-5,6,7,8-tetrahydropterin + Acetaldehyde + Triphosphate (R09959, EC 4.1.2.50). Catalysed by 6-pyruvoyltetrahydropterin/6-carboxytetrahydropterin synthase: A9P82_12340, A9P82_12355.
Step 6: 6-Carboxy-5,6,7,8-tetrahydropterin => 7-Carboxy-7-carbaguanine. 6-Carboxy-5,6,7,8-tetrahydropterin <=> 7-Carboxy-7-carbaguanine + Ammonia (R10002, EC 4.3.99.3). Catalysed by 7-carboxy-7-deazaguanine synthase: A9P82_13885.
Step 7: 7-Carboxy-7-carbaguanine => 7-Cyano-7-carbaguanine. Reaction R09978.
Step 8: 7-Cyano-7-carbaguanine => 7-Aminomethyl-7-carbaguanine. Reaction R07605.

Further reactions:
  GTP => 2,5-Diamino-6-(5-phospho-D-ribosylamino)pyrimidin-4(3H)-one. GTP + 4 H2O <=> Formate + 2,5-Diamino-6-(5-phospho-D-ribosylamino)pyrimidin-4(3H)-one + 2 Orthophosphate (R00425, EC 3.5.4.25). Catalysed by 3,4-dihydroxy 2-butanone 4-phosphate synthase / GTP cyclohydrolase II: A9P82_03110.
  7,8-Dihydroneopterin 3'-triphosphate => 6-Pyruvoyltetrahydropterin. 7,8-Dihydroneopterin 3'-triphosphate <=> 6-Pyruvoyltetrahydropterin + Triphosphate (R04286, EC 4.2.3.12). Catalysed by 6-pyruvoyltetrahydropterin/6-carboxytetrahydropterin synthase: A9P82_12340, A9P82_12355.
  7,8-Dihydroneopterin => 7,8-Dihydroxanthopterin. 7,8-Dihydroneopterin + Oxygen <=> 7,8-Dihydroxanthopterin + Formate + Glycolaldehyde (R11037, EC 1.13.11.81). Catalysed by 7,8-dihydroneopterin aldolase/epimerase/oxygenase: A9P82_14505.
  7,8-Dihydroneopterin <=> 7,8-Dihydromonapterin (R11073, EC 5.1.99.8). Catalysed by 7,8-dihydroneopterin aldolase/epimerase/oxygenase: A9P82_14505.
  Tetrahydrofolate <=> THF-L-glutamate. ATP + Tetrahydrofolate + L-Glutamate <=> ADP + Orthophosphate + THF-L-glutamate (R00942, EC 6.3.2.17). Catalysed by dihydrofolate synthase / folylpolyglutamate synthase: A9P82_07715.
  Chorismate => 4-Amino-4-deoxychorismate. Chorismate + L-Glutamine <=> 4-Amino-4-deoxychorismate + L-Glutamate (R01716, EC 2.6.1.85). Catalysed by para-aminobenzoate synthetase component II: A9P82_07305; para-aminobenzoate synthetase component I: A9P82_07310.
  4-Amino-4-deoxychorismate => 4-Aminobenzoate. 4-Amino-4-deoxychorismate <=> 4-Aminobenzoate + Pyruvate (R05553, EC 4.1.3.38). Catalysed by 4-amino-4-deoxychorismate lyase: A9P82_07315.
  THF-polyglutamate <=> THF-polyglutamate. ATP + THF-polyglutamate(n) + L-Glutamate <=> ADP + Orthophosphate + THF-polyglutamate(n+1) (R04241, EC 6.3.2.17). Catalysed by dihydrofolate synthase / folylpolyglutamate synthase: A9P82_07715.

This pathway is Folate biosynthesis - Arachidicoccus ginsenosidimutans.
KEGG pathway arb00790
Class: Metabolism > Metabolism of cofactors and vitamins
